3,8-divinyl-chlorophyllide a biosynthesis III (aerobic, light independent) in Roseitalea porphyridii
Subsystem of Roseitalea-porphyridii (paromita98/RECONSTRUCTION-OF-GENOME-SCALE-METABOLIC-MODEL), a genome-scale metabolic model of Roseitalea porphyridii. It holds 13 reactions and 7 genes.

- 4 H+ + UroporphyrinogenIII -> 4 CO2 + CoproporphyrinogenIII in the cytosol. Uroporphyrinogen-III carboxy-lyase (EC 4.1.1.37), encoded by NZ_CP036532_1_172634_171624.
- 2 H+ + O2 + CoproporphyrinogenIII -> 2 H2O + 2 CO2 + ProtoporphyrinogenIX in the cytosol. Coproporphyrinogen:oxygen oxidoreductase(decarboxylating) (EC 1.3.3.3), encoded by NZ_CP036532_1_2841490_2842404.
- 3 O2 + 2 ProtoporphyrinogenIX -> 6 H2O + 2 Protoporphyrin in the cytosol. Protoporphyrinogen-IX:oxygen oxidoreductase (EC 1.3.3.4), no gene assigned.
- H2O + ATP + Protoporphyrin + Mg <-> Phosphate + 3 H+ + ADP + Mg-protoporphyrin IX in the cytosol. Magnesium-protoporphyrin IX chelatase (EC 6.6.1.1), encoded by NZ_CP036532_1_2407897_2408898 and NZ_CP036532_1_2441018_2437347.
- S-Adenosyl-L-methionine + Mg-protoporphyrin IX <-> S-Adenosyl-homocysteine + Mg-Protoporphyrin IX 13-monomethyl ester in the cytosol. S-adenosyl-L-methionine:magnesium-protoporphyrin-IX O-methyltransferase (EC 2.1.1.11), no gene assigned.
- H+ + O2 + NADPH + Mg-Protoporphyrin IX 13-monomethyl ester -> H2O + NADP + 13(1)-Hydroxy-Mg-protoporphyrin IX 13-monomethyl ester in the cytosol. magnesium-protoporphyrin-IX 13-monomethyl ester,NADPH:oxygen oxidoreductase (hydroxylating) (EC 1.14.13.81), encoded by NZ_CP036532_1_2431869_2430826.
- H+ + O2 + NADPH + 13(1)-Hydroxy-Mg-protoporphyrin IX 13-monomethyl ester -> 2 H2O + NADP + 13(1)-Oxo-Mg-protoporphyrin IX 13-monomethyl ester in the cytosol. magnesium-protoporphyrin-IX 13-monomethyl ester,NADPH:oxygen oxidoreductase (hydroxylating) (EC 1.14.13.81), encoded by NZ_CP036532_1_2431869_2430826.
- O2 + NADPH + 13(1)-Oxo-Mg-protoporphyrin IX 13-monomethyl ester -> 2 H2O + NADP + Divinylprotochlorophyllide in the cytosol. magnesium-protoporphyrin-IX 13-monomethyl ester,NADPH:oxygen oxidoreductase (hydroxylating) (EC 1.14.13.81), encoded by NZ_CP036532_1_2431869_2430826.
- 1.5 O2 + ProtoporphyrinogenIX -> 3 H2O + Protoporphyrin in the cytosol. protoporphyrinogen oxidase (aerobic) (EC 1.3.3.4), no gene assigned.
- 3 Fumarate + ProtoporphyrinogenIX -> 3 Succinate + Protoporphyrin in the cytosol. protoporphyrinogen oxidase (anaerobic) (EC 1.3.3.4), no gene assigned.
- 2 H+ + 2 O2 + CoproporphyrinogenIII -> 2 CO2 + 2 H2O2 + ProtoporphyrinogenIX in the cytosol. coproporphyrinogen oxidase (EC 1.3.3.3), encoded by NZ_CP036532_1_2841490_2842404.
- 4 H+ + UroporphyrinogenI -> 4 CO2 + CoproporphyrinogenI in the cytosol. Uroporphyrinogen I carboxy-lyase (EC 4.1.1.37), encoded by NZ_CP036532_1_172634_171624.
- 2 H2O + 2 ATP + 2 Reducedferredoxin + Protochlorophyllide -> 2 Phosphate + 2 ADP + Chlorophyllide + 2 Oxidizedferredoxin in the cytosol. ATP-dependent ferredoxin:protochlorophyllide-a 7,8-oxidoreductase (EC 1.3.7.7), encoded by NZ_CP036532_1_2442657_2441062 and NZ_CP036532_1_2443915_2442668.

Genes: NZ_CP036532_1_172634_171624, NZ_CP036532_1_2841490_2842404, NZ_CP036532_1_2407897_2408898, NZ_CP036532_1_2441018_2437347, NZ_CP036532_1_2431869_2430826, NZ_CP036532_1_2442657_2441062, NZ_CP036532_1_2443915_2442668